Organism: Bernardetia litoralis DSM 6794, genome GCF_000265505.1 (Bacteroidota); 7 of 9 orthologous groups of one pathway present.

- NadC, Nicotinate-nucleotide pyrophosphorylase (COG0157; EC 2.4.2.19): FLELI_RS04615 (WP_014796865.1, 296 aa)
  nicotinate beta-D-ribonucleotide + CO2 + diphosphate = quinolinate + 5-phospho-alpha-D-ribose 1-diphosphate + 2 H(+)
- PncB, Nicotinate phosphoribosyltransferase (COG1488; EC 6.3.4.21): FLELI_RS10045 (WP_014797881.1, 492 aa)
  5-phospho-alpha-D-ribose 1-diphosphate + nicotinate + ATP + H2O = nicotinate beta-D-ribonucleotide + ADP + phosphate + diphosphate
- NadD, Nicotinate mononucleotide adenylyltransferase (COG1057; EC 2.7.7.18): FLELI_RS17405 (WP_014799288.1, 190 aa)
  nicotinate beta-D-ribonucleotide + ATP + H(+) = deamido-NAD(+) + diphosphate
- NadE, NAD+ synthase (COG0171; EC 6.3.1.5): FLELI_RS06785 (WP_014797278.1, 669 aa)
  deamido-NAD(+) + NH4(+) + ATP = AMP + diphosphate + NAD(+) + H(+)
- NadR, Nicotinamide mononucleotide adenylyltransferase (COG1056; EC 2.7.7.1): FLELI_RS19090 (WP_014799613.1, 337 aa)
  beta-nicotinamide D-ribonucleotide + ATP + H(+) = diphosphate + NAD(+)
- PncC, Nicotinamide mononucleotide deamidase (COG1546; EC 3.5.1.42): FLELI_RS07815 (WP_014797475.1, 414 aa)
  beta-nicotinamide D-ribonucleotide + H2O = nicotinate beta-D-ribonucleotide + NH4(+)
- NadR3, Ribosylnicotinamide kinase (COG3172; EC 2.7.1.22): FLELI_RS19090 (WP_014799613.1, 337 aa), FLELI_RS20940 (WP_014799677.1, 201 aa)
  beta-nicotinamide D-riboside + ATP = beta-nicotinamide D-ribonucleotide + ADP + H(+)
Not found in this genome: NadB (COG0029), NadA (COG0379)

Pathway or system: NAD biosynthesis.
